Purine catabolism in Streptococcus pseudopneumoniae IS7493
Subsystem of AGORA2 Streptococcus pseudopneumoniae IS7493, a genome-scale metabolic model of Streptococcus pseudopneumoniae IS7493, version 2.01. It holds 8 reactions and 6 genes.

1. 5aizc decarboxylase (5AIZCDC), EC 4.1.1.21
   5-amino-1-(5-phospho-D-ribosyl)imidazole-4-carboxylate + H+ => 5-amino-1-(5-phospho-D-ribosyl)imidazole + CO2  (cytosol)
   Genes: (g.23632.CDS.922 and g.23632.CDS.809) or g.23632.CDS.922 or g.23632.CDS.809
   MetaNetX MNXR81638

2. Purine-Nucleoside Phosphorylase (Deoxyadenosine) (PUNP2), EC 2.4.2.1
   2-deoxyadenosine + phosphate <=> 2-Deoxy-D-ribose 1-phosphate + Adenine  (cytosol)
   Genes: g.23632.CDS.118 or g.23632.CDS.799
   Rhea 27745; KEGG R02557; MetaNetX MNXR103344

3. Purine-Nucleoside Phosphorylase (Deoxyguanosine) (PUNP4), EC 2.4.2.1, 2.4.2.4
   Deoxyguanosine + phosphate <=> 2-Deoxy-D-ribose 1-phosphate + Guanine  (cytosol)
   Genes: g.23632.CDS.799 or g.23632.CDS.118
   Rhea 27741; KEGG R01969; MetaNetX MNXR103346

4. Purine-Nucleoside Phosphorylase (Deoxyinosine) (PUNP6), EC 2.4.2.1, 2.4.2.4
   Deoxyinosine + phosphate <=> 2-Deoxy-D-ribose 1-phosphate + Hypoxanthine  (cytosol)
   Genes: g.23632.CDS.799 or g.23632.CDS.118
   Rhea 27753; KEGG R02748; MetaNetX MNXR103348

5. Purine-Nucleoside Phosphorylase (Inosine) (PUNP5), EC 2.4.2.1, 2.4.2.15
   Inosine + phosphate <=> Hypoxanthine + alpha-D-Ribose 1-phosphate  (cytosol)
   Genes: g.23632.CDS.118 or g.23632.CDS.799
   Rhea 27649; KEGG R01863; MetaNetX MNXR103347

6. Purine-Nucleoside Phosphorylase (Guanosine) (PUNP3), EC 2.4.2.1, 2.4.2.15
   Guanosine + phosphate <=> Guanine + alpha-D-Ribose 1-phosphate  (cytosol)
   Genes: g.23632.CDS.118 or g.23632.CDS.799
   Rhea 13236; KEGG R02147; MetaNetX MNXR103345

7. Ureidoglycine aminohydrolase (URDGLYAH), EC 3.5.3.26
   H2O + Ureidoglycine <=> Ammonium + (-)-Ureidoglycolate  (cytosol)
   Genes: g.23632.CDS.1216
   MetaNetX MNXR84385

8. xanthine phosphoribosyltransferase (XPPT), EC 2.4.2.22, 2.4.2.8
   5-Phospho-alpha-D-ribose 1-diphosphate + Xanthine => Diphosphate + Xanthosine 5-phosphate  (cytosol)
   Genes: 1054460.4.1726.peg
   KEGG R02142; MetaNetX MNXR105243

Genes: g.23632.CDS.922, g.23632.CDS.809, g.23632.CDS.118, g.23632.CDS.799, g.23632.CDS.1216, 1054460.4.1726.peg